Terpenoid backbone biosynthesis - Leptotrichia buccalis
KEGG pathway lba00900
Organism: Leptotrichia buccalis (Prokaryotes > Bacteria > Fusobacteriota > Leptotrichia)
Derived from the reference map by orthology, which does not show that the pathway is active here.
Class: Metabolism > Metabolism of terpenoids and polyketides

C10-C20 isoprenoid biosynthesis, bacteria (module M00364, complete in this genome):
1. Dimethylallyl diphosphate + Isopentenyl diphosphate => Geranyl diphosphate. Dimethylallyl diphosphate + Isopentenyl diphosphate <=> Diphosphate + Geranyl diphosphate (R01658, EC 2.5.1.1). Catalysed by geranylgeranyl diphosphate synthase, type II: Lebu_0467.
2. Geranyl diphosphate + Isopentenyl diphosphate => trans,trans-Farnesyl diphosphate. Geranyl diphosphate + Isopentenyl diphosphate <=> Diphosphate + trans,trans-Farnesyl diphosphate (R02003, EC 2.5.1.10). Catalysed by geranylgeranyl diphosphate synthase, type II: Lebu_0467.
3. trans,trans-Farnesyl diphosphate + Isopentenyl diphosphate => Geranylgeranyl diphosphate. trans,trans-Farnesyl diphosphate + Isopentenyl diphosphate <=> Diphosphate + Geranylgeranyl diphosphate (R02061, EC 2.5.1.29). Catalysed by geranylgeranyl diphosphate synthase, type II: Lebu_0467.

C5 isoprenoid biosynthesis, mevalonate pathway (module M00095, partly present):
1. Acetyl-CoA <=> Acetoacetyl-CoA. Reaction R00238. No gene is listed for this step.
2. Acetoacetyl-CoA + Acetyl-CoA => (S)-3-Hydroxy-3-methylglutaryl-CoA. (S)-3-Hydroxy-3-methylglutaryl-CoA + CoA <=> Acetyl-CoA + H2O + Acetoacetyl-CoA (R01978, EC 2.3.3.10). Catalysed by hydroxymethylglutaryl-CoA synthase: Lebu_0852.
3. (S)-3-Hydroxy-3-methylglutaryl-CoA => (R)-Mevalonate. Reaction R02082. No gene is listed for this step.
4. (R)-Mevalonate => (R)-5-Phosphomevalonate. ATP + (R)-Mevalonate <=> ADP + (R)-5-Phosphomevalonate (R02245, EC 2.7.1.36). Catalysed by mevalonate kinase: Lebu_0142.
5. (R)-5-Phosphomevalonate => (R)-5-Diphosphomevalonate. ATP + (R)-5-Phosphomevalonate <=> ADP + (R)-5-Diphosphomevalonate (R03245, EC 2.7.4.2). Catalysed by phosphomevalonate kinase: Lebu_1674.
6. (R)-5-Diphosphomevalonate => Isopentenyl diphosphate. ATP + (R)-5-Diphosphomevalonate <=> ADP + Orthophosphate + Isopentenyl diphosphate + CO2 (R01121, EC 4.1.1.33). Catalysed by diphosphomevalonate decarboxylase: Lebu_0141.
7. Isopentenyl diphosphate <=> Dimethylallyl diphosphate (R01123, EC 5.3.3.2). Catalysed by isopentenyl-diphosphate Delta-isomerase: Lebu_1675.

Further reactions:
* (S)-3-Hydroxy-3-methylglutaryl-CoA <=> (R)-Mevalonate. (R)-Mevalonate + CoA + 2 NAD+ <=> (S)-3-Hydroxy-3-methylglutaryl-CoA + 2 NADH + 2 H+ (R02081, EC 1.1.1.88). Catalysed by hydroxymethylglutaryl-CoA reductase: Lebu_0850.
* D-Glyceraldehyde 3-phosphate + Pyruvate <=> 1-Deoxy-D-xylulose 5-phosphate. Pyruvate + D-Glyceraldehyde 3-phosphate <=> 1-Deoxy-D-xylulose 5-phosphate + CO2 (R05636, EC 2.2.1.7). Catalysed by 1-deoxy-D-xylulose-5-phosphate synthase: Lebu_0843.
* trans,trans-Farnesyl diphosphate => di-trans,poly-cis-Undecaprenyl diphosphate. trans,trans-Farnesyl diphosphate + 8 Isopentenyl diphosphate <=> di-trans,poly-cis-Undecaprenyl diphosphate + 8 Diphosphate (R06447, EC 2.5.1.31). Catalysed by undecaprenyl diphosphate synthase: Lebu_2255.

Modules complete in this genome:
* C10-C20 isoprenoid biosynthesis, bacteria (M00364)
